Translation factors in Prodigiosinella LS101

Genome GCF_030388725.1 (Gammaproteobacteria); 10 of 21 orthologous groups present.

- SUI1, Translation initiation factor 1 (eIF-1/SUI1) (COG0023): PCO85_RS12180 (WP_290183160.1, 108 aa)
- TufA, Translation elongation factor EF-Tu, a GTPase (COG0050): PCO85_RS01360 (WP_290180776.1, 394 aa)
- Pth, Peptidyl-tRNA hydrolase (COG0193; EC 3.1.1.29): PCO85_RS11285 (WP_290182976.1, 196 aa)
- Efp, Translation elongation factor P (EF-P)/translation initiation factor 5A (eIF-5A) (COG0231): PCO85_RS08785 (WP_021015519.1, 190 aa), PCO85_RS19940 (WP_021017242.1, 188 aa)
- Tsf, Translation elongation factor EF-Ts (COG0264): PCO85_RS06005 (WP_290181975.1, 285 aa)
- InfC, Translation initiation factor IF-3 (COG0290): PCO85_RS10270 (WP_071790861.1, 180 aa)
- FusA, Translation elongation factor EF-G, a GTPase (COG0480): PCO85_RS20855 (WP_021013353.1, 702 aa)
- InfB, Translation initiation factor IF-2, a GTPase (COG0532): PCO85_RS03410 (WP_290181563.1, 900 aa)
- PrfB, Protein chain release factor PrfB (COG1186): PCO85_RS03780 (WP_290181621.1, 365 aa)
- PrfC, Peptide chain release factor RF-3 (COG4108): PCO85_RS02600 (WP_290181458.1, 529 aa)
Not found in this genome: PrfA (COG0216), InfA (COG0361), SUI2 (COG1093), GCD2 (COG1184), eRF1 (COG1503), GCD7 (COG1601), TIF6 (COG1976), EFB1 (COG2092), SelB (COG3276), TEF1 (COG5256), GCD11 (COG5257)
